Pathway: Porphyrin metabolism - Pectobacterium odoriferum
KEGG pathway pcv00860
Organism: Pectobacterium odoriferum (Prokaryotes > Bacteria > Enterobacteria > Pectobacterium)
Projected from a reference pathway through KEGG orthologs, so not all of it need apply to this organism.
Class: Metabolism > Metabolism of cofactors and vitamins

## Siroheme biosynthesis, glutamyl-tRNA => siroheme (module M00846, complete in this genome)
Step 1: L-Glutamyl-tRNA(Glu) => (S)-4-Amino-5-oxopentanoate. L-Glutamyl-tRNA(Glu) + NADPH + H+ <=> (S)-4-Amino-5-oxopentanoate + tRNA(Glu) + NADP+ (R04109, EC 1.2.1.70). Catalysed by glutamyl-tRNA reductase: hemA (BCS7_10795).
Step 2: (S)-4-Amino-5-oxopentanoate => 5-Aminolevulinate. 5-Aminolevulinate <=> (S)-4-Amino-5-oxopentanoate (R02272, EC 5.4.3.8). Catalysed by glutamate-1-semialdehyde 2,1-aminomutase: BCS7_15735.
Step 3: 5-Aminolevulinate => Porphobilinogen. 2 5-Aminolevulinate <=> Porphobilinogen + 2 H2O (R00036, EC 4.2.1.24). Catalysed by porphobilinogen synthase: BCS7_00815.
Step 4: Porphobilinogen => Hydroxymethylbilane. 4 Porphobilinogen + H2O <=> Hydroxymethylbilane + 4 Ammonia (R00084, EC 2.5.1.61). Catalysed by hydroxymethylbilane synthase: hemC (BCS7_19890).
Step 5: Hydroxymethylbilane => Uroporphyrinogen III. Hydroxymethylbilane <=> Uroporphyrinogen III + H2O (R03165, EC 4.2.1.75). Catalysed by uroporphyrinogen-III synthase: hemD (BCS7_19895).
Step 6: Uroporphyrinogen III => Precorrin 2. 2 S-Adenosyl-L-methionine + Uroporphyrinogen III <=> 2 S-Adenosyl-L-homocysteine + Precorrin 2 (R03194, EC 2.1.1.107). Catalysed by uroporphyrin-III C-methyltransferase / precorrin-2 dehydrogenase / sirohydrochlorin ferrochelatase: BCS7_16965, cysG (BCS7_19325); uroporphyrin-III C-methyltransferase: BCS7_13955; uroporphyrin-III C-methyltransferase: BCS7_19900.
Step 7: Precorrin 2 => Sirohydrochlorin. Precorrin 2 + NAD+ <=> Sirohydrochlorin + NADH + H+ (R03947, EC 1.3.1.76). Catalysed by uroporphyrin-III C-methyltransferase / precorrin-2 dehydrogenase / sirohydrochlorin ferrochelatase: BCS7_16965, cysG.
Step 8: Sirohydrochlorin => Siroheme. Siroheme + 2 H+ <=> Fe2+ + Sirohydrochlorin (R02864, EC 4.99.1.4). Catalysed by uroporphyrin-III C-methyltransferase / precorrin-2 dehydrogenase / sirohydrochlorin ferrochelatase: BCS7_16965, cysG.

## Heme biosynthesis, plants and bacteria, glutamate => heme (module M00121, partly present)
Step 1: L-Glutamate => L-Glutamyl-tRNA(Glu). tRNA(Glu) + L-Glutamate + ATP <=> L-Glutamyl-tRNA(Glu) + Diphosphate + AMP (R05578, EC 6.1.1.17). Catalysed by glutamyl-tRNA synthetase: gltX (BCS7_15635).
Step 2: L-Glutamyl-tRNA(Glu) => (S)-4-Amino-5-oxopentanoate. Reaction R04109 (hemA), as in step 1 of module M00846.
Step 3: (S)-4-Amino-5-oxopentanoate => 5-Aminolevulinate. Reaction R02272 (BCS7_15735), as in step 2 of module M00846.
Step 4: 5-Aminolevulinate => Porphobilinogen. Reaction R00036 (BCS7_00815), as in step 3 of module M00846.
Step 5: Porphobilinogen => Hydroxymethylbilane. Reaction R00084 (hemC), as in step 4 of module M00846.
Step 6: Hydroxymethylbilane => Uroporphyrinogen III. Reaction R03165 (hemD), as in step 5 of module M00846.
Step 7: Uroporphyrinogen III => Coproporphyrinogen III. Uroporphyrinogen III <=> Coproporphyrinogen III + 4 CO2 (R03197, EC 4.1.1.37). Catalysed by uroporphyrinogen decarboxylase: hemE (BCS7_01030).
Step 8: Coproporphyrinogen III => Protoporphyrinogen IX. Coproporphyrinogen III + Oxygen <=> Protoporphyrinogen IX + 2 CO2 + 2 H2O (R03220, EC 1.3.3.3). Catalysed by coproporphyrinogen III oxidase: BCS7_03860. Alternatively: Coproporphyrinogen III + 2 S-Adenosyl-L-methionine <=> Protoporphyrinogen IX + 2 CO2 + 2 L-Methionine + 2 5'-Deoxyadenosine (R06895, EC 1.3.98.3). Catalysed by oxygen-independent coproporphyrinogen III oxidase: BCS7_21580.
Step 9: Protoporphyrinogen IX => Protoporphyrin. Reaction R03222 or R09489 or R12605. No gene is listed for this step.
Step 10: Protoporphyrin => Heme. Protoporphyrin + Fe2+ <=> Heme + 2 H+ (R00310, EC 4.98.1.1). Catalysed by protoporphyrin/coproporphyrin ferrochelatase: BCS7_05630.

## Further reactions
- Cob(II)yrinate a,c diamide => Adenosyl cobyrinate a,c diamide. 2 ATP + 2 Cob(II)yrinate a,c diamide + [Reduced NADPH---hemoprotein reductase] <=> 2 Triphosphate + 2 Adenosyl cobyrinate a,c diamide + [Oxidized NADPH---hemoprotein reductase] (R12184, EC 2.5.1.17). Catalysed by cob(I)alamin adenosyltransferase: BCS7_10365.
- Coproporphyrin III => Fe-coproporphyrin III. Fe-coproporphyrin III + 2 H+ <=> Coproporphyrin III + Fe2+ (R11329, EC 4.99.1.9). Catalysed by protoporphyrin/coproporphyrin ferrochelatase: BCS7_05630.
- Cob(I)yrinate a,c diamide => Adenosyl cobyrinate a,c diamide. Cob(I)yrinate a,c diamide + ATP <=> Adenosyl cobyrinate a,c diamide + Triphosphate (R05220, EC 2.5.1.17). Catalysed by cob(I)alamin adenosyltransferase: BCS7_10365.
- Uroporphyrinogen I => Coproporphyrinogen I. Uroporphyrinogen I <=> Coproporphyrinogen I + 4 CO2 (R04972, EC 4.1.1.37). Catalysed by uroporphyrinogen decarboxylase: hemE.
- Fe2+ => Fe3+. Oxygen + 4 Fe2+ + 4 H+ <=> 4 Fe3+ + 2 H2O (R00078, EC 1.16.3.1). Catalysed by bacterioferritin: BCS7_19065.
- Heme => Heme O. Heme + H2O + trans,trans-Farnesyl diphosphate <=> Heme O + Diphosphate (R07411, EC 2.5.1.141). Catalysed by heme o synthase: BCS7_05425.
- Cob(I)alamin => Cobamide coenzyme. ATP + Cob(I)alamin <=> Triphosphate + Cobamide coenzyme (R01492, EC 2.5.1.17). Catalysed by cob(I)alamin adenosyltransferase: BCS7_10365.
- Cobinamide => Adenosyl cobinamide. ATP + Cobinamide <=> Triphosphate + Adenosyl cobinamide (R07268, EC 2.5.1.17). Catalysed by cob(I)alamin adenosyltransferase: BCS7_10365.

## Modules complete in this genome
- Siroheme biosynthesis, glutamyl-tRNA => siroheme (M00846)
